Lipoprotein biosynthesis (diacylglyceryl transfer) in Candidatus Methylopumilus planktonicus

Class: Protein modification. Proteins placed by automatic annotation (unreviewed entries).

Member: phosphatidylglycerol--prolipoprotein diacylglyceryl transferase (EC 2.5.1.145). Genes: lgt (BN1208_0245, A0A0D6EUL5)
  L-cysteinyl-[prolipoprotein] + a 1,2-diacyl-sn-glycero-3-phospho-(1'-sn-glycerol) = an S-1,2-diacyl-sn-glyceryl-L-cysteinyl-[prolipoprotein] + sn-glycerol 1-phosphate + H(+) [RHEA:56712]
